# Quorum sensing - Haloferax larsenii
KEGG pathway hls02024
Organism: Haloferax larsenii (Prokaryotes > Archaea > Methanobacteriota > Haloferax)
Derived from the reference map by orthology, which does not show that the pathway is active here.
Class: Cellular Processes > Cellular community - prokaryotes

Quorum sensing (QS) is a regulatory system that allows bacteria to share information about cell density and adjust gene expression accordingly. All QS bacteria produce and release chemical signal molecules called autoinducers (AIs) that increase in concentration as a function of cell density. The most commonly studied AIs belong to one of the following three categories: acylated homoserine lactones, also referred to as AI-1, used by Gram-negative bacteria; peptide signals, used by Gram-positive bacteria; and AI-2, used by both Gram-negative and Gram-positive bacteria. QS can be divided into at least 4 steps: production of AIs by the bacterial cell; release of AIs, either actively or passively, into the surrounding environment; recognition of AIs by specific receptors; and leading to changes in gene regulation once they exceed a threshold concentration. The processes controlled by QS include virulence, competence, conjugation, antibiotic production, motility, sporulation, and biofilm formation.

## Genes
* trpE (KU306_00375): anthranilate synthase component I [K01657; EC 4.1.3.27]
* KU306_08100: anthranilate synthase component I family protein [K01657; EC 4.1.3.27]
* KU306_00370: aminodeoxychorismate/anthranilate synthase component II [K01658; EC 4.1.3.27]
* KU306_08095: aminodeoxychorismate/anthranilate synthase component II [K01658; EC 4.1.3.27]
* KU306_05375: PhzF family phenazine biosynthesis protein [K06998; EC 5.3.3.17]
* KU306_10655: ABC transporter substrate-binding protein [K01999]
* KU306_18730: ABC transporter substrate-binding protein [K01999]
* KU306_04060: branched-chain amino acid ABC transporter permease [K01997]
* KU306_09115: branched-chain amino acid ABC transporter permease [K01997]
* KU306_10660: branched-chain amino acid ABC transporter permease [K01997]
* KU306_11850: branched-chain amino acid ABC transporter permease [K01997]
* KU306_14520: branched-chain amino acid ABC transporter permease [K01997]
* KU306_18725: ABC transporter permease [K01997]
* KU306_04065: branched-chain amino acid ABC transporter permease [K01998]
* KU306_10665: branched-chain amino acid ABC transporter permease [K01998]
* KU306_14525: branched-chain amino acid ABC transporter permease [K01998]
* KU306_04070: ABC transporter ATP-binding protein [K01995]
* KU306_09125: ABC transporter ATP-binding protein [K01995]
* KU306_10670: ABC transporter ATP-binding protein [K01995]
* KU306_11860: ABC transporter ATP-binding protein [K01995]
* KU306_14530: ABC transporter ATP-binding protein [K01995]
* KU306_18720: ABC transporter ATP-binding protein [K01995]
* KU306_04075: ABC transporter ATP-binding protein [K01996]
* KU306_09130: ABC transporter ATP-binding protein [K01996]
* KU306_10675: ABC transporter ATP-binding protein [K01996]
* KU306_11865: ABC transporter ATP-binding protein [K01996]
* KU306_14535: ABC transporter ATP-binding protein [K01996]
* KU306_18715: ABC transporter ATP-binding protein [K01996]
* KU306_11655: N-acyl homoserine lactonase family protein [K13075; EC 3.1.1.81]
* KU306_02960: long-chain fatty acid--CoA ligase [K01897; EC 6.2.1.3]
* KU306_00875: peptide ABC transporter substrate-binding protein [K02035]
* KU306_04950: ABC transporter substrate-binding protein [K02035]
* KU306_07725: ABC transporter substrate-binding protein [K02035]
* KU306_18140: peptide ABC transporter substrate-binding protein [K02035]
* KU306_18145: ABC transporter substrate-binding protein [K02035]
* KU306_00870: ABC transporter permease [K02033]
* KU306_04945: ABC transporter permease [K02033]
* KU306_07730: ABC transporter permease [K02033]
* KU306_10015: ABC transporter permease [K02033]
* KU306_14735: ABC transporter permease [K02033]
* KU306_18150: ABC transporter permease [K02033]
* KU306_00865: ABC transporter permease [K02034]
* KU306_04940: ABC transporter permease [K02034]
* KU306_07735: ABC transporter permease [K02034]
* KU306_10020: ABC transporter permease [K02034]
* KU306_14730: ABC transporter permease [K02034]
* KU306_18155: ABC transporter permease [K02034]
* KU306_00860: ABC transporter ATP-binding protein [K02031]
* KU306_04935: ABC transporter ATP-binding protein [K02031]
* KU306_07720: dipeptide ABC transporter ATP-binding protein [K02031]
* KU306_10025: ABC transporter ATP-binding protein [K02031]
* KU306_18160: ABC transporter ATP-binding protein [K02031]
* KU306_00855: ATP-binding cassette domain-containing protein [K02032]
* KU306_04930: ATP-binding cassette domain-containing protein [K02032]
* KU306_10030: ATP-binding cassette domain-containing protein [K02032]
* KU306_18165: ABC transporter ATP-binding protein [K02032]
* KU306_01020: S8 family serine peptidase [K14645; EC 3.4.21.-]
* secY (KU306_00250): preprotein translocase subunit SecY [K03076]
* ftsY (KU306_05235): signal recognition particle-docking protein FtsY [K03110]
* KU306_05255: signal recognition particle protein Srp54 [K03106; EC 3.6.5.4]
